One subsystem of EMBL GEMs Mycobacterium holsaticum M7, a genome-scale metabolic model of Mycobacterium holsaticum M7: 3 reactions and 10 genes.
The model file names no subsystems; reactions are grouped by the subsystem or pathway that their identifiers have in BiGG, VMH, KEGG or MetaCyc, so a group may be only a fragment of its pathway.

1. Acyl-CoA dehydrogenase (butanoyl-CoA), EC 1.3.99.2
   Crotonoyl-CoA + H+ + NADH → Butanoyl-CoA + NAD+  (cytosol)
   Genes: WP_069403551.1 or WP_069403657.1 or WP_069403829.1 or WP_069406775.1 or WP_069407748.1

2. Acyl-CoA dehydrogenase (hexanoyl-CoA), EC 1.3.1.44
   H+ + Trans-Hex-2-enoyl-CoA + NADH → Hexanoyl-CoA (n-C6:0CoA) + NAD+  (cytosol)
   Genes: WP_069403657.1 or WP_069406775.1 or WP_069407748.1

3. Fatty acid  CoA ligase  tetradecanoate
   ATP + CoA + Tetradecanoate (n-C14:0) → AMP + Diphosphate + Tetradecanoyl-CoA (n-C14:0CoA)  (cytosol)
   Genes: WP_069404762.1 or WP_069405472.1 or WP_069405651.1 or WP_069408087.1 or WP_084223175.1

Genes: WP_069403551.1, WP_069403657.1, WP_069403829.1, WP_069406775.1, WP_069407748.1, WP_069404762.1, WP_069405472.1, WP_069405651.1, WP_069408087.1, WP_084223175.1

Subsystem: Fatty Acid Degradation